Carbon fixation in photosynthetic organisms - Emticicia sp. 21SJ11W-3
KEGG pathway emz00710
Organism: Emticicia sp. 21SJ11W-3 (Prokaryotes > Bacteria > Bacteroidota > Emticicia)
The steps and any description are KEGG's general ones. This genome's genes are matched to them by orthology.
Class: Metabolism > Energy metabolism

CAM (Crassulacean acid metabolism), dark (module M00168, complete in this genome)
Step 1: Phosphoenolpyruvate + CO2 => Oxaloacetate. Orthophosphate + Oxaloacetate <=> H2O + Phosphoenolpyruvate + CO2 (R00345, EC 4.1.1.31). Catalysed by phosphoenolpyruvate carboxylase: MB380_01715.
Step 2: Oxaloacetate => (S)-Malate. (S)-Malate + NAD+ <=> Oxaloacetate + NADH + H+ (R00342, EC 1.1.1.37). Catalysed by malate dehydrogenase: MB380_08045.

Reductive pentose phosphate cycle (Calvin cycle) (module M00165, partly present)
Step 1: CO2 + D-Ribulose 1,5-bisphosphate => 3-Phospho-D-glycerate. Reaction R00024. No gene is listed for this step.
Step 2: 3-Phospho-D-glycerate => 3-Phospho-D-glyceroyl phosphate. ATP + 3-Phospho-D-glycerate <=> ADP + 3-Phospho-D-glyceroyl phosphate (R01512, EC 2.7.2.3). Catalysed by phosphoglycerate kinase: MB380_04210.
Step 3: 3-Phospho-D-glyceroyl phosphate => D-Glyceraldehyde 3-phosphate. D-Glyceraldehyde 3-phosphate + Orthophosphate + NAD+ <=> 3-Phospho-D-glyceroyl phosphate + NADH + H+ (R01061, EC 1.2.1.12). Catalysed by glyceraldehyde 3-phosphate dehydrogenase (phosphorylating): gap (MB380_11400).
Step 4: D-Glyceraldehyde 3-phosphate <=> Glycerone phosphate (R01015, EC 5.3.1.1). Catalysed by triosephosphate isomerase (TIM): tpiA (MB380_00320).
Step 5: D-Glyceraldehyde 3-phosphate + Glycerone phosphate => D-Fructose 1,6-bisphosphate. D-Fructose 1,6-bisphosphate <=> Glycerone phosphate + D-Glyceraldehyde 3-phosphate (R01068, EC 4.1.2.13). Catalysed by fructose-bisphosphate aldolase, class II: MB380_07835, fbaA (MB380_21760).
Step 6: D-Fructose 1,6-bisphosphate => D-Fructose 6-phosphate. Reaction R00762. No gene is listed for this step.
Step 7: D-Fructose 6-phosphate + D-Glyceraldehyde 3-phosphate <=> D-Erythrose 4-phosphate + D-Xylulose 5-phosphate (R01067, EC 2.2.1.1). Catalysed by transketolase: MB380_15875, MB380_15890.
Step 8: D-Erythrose 4-phosphate + Glycerone phosphate => Sedoheptulose 1,7-bisphosphate. Sedoheptulose 1,7-bisphosphate <=> Glycerone phosphate + D-Erythrose 4-phosphate (R01829, EC 4.1.2.13). Catalysed by fructose-bisphosphate aldolase, class II: MB380_07835, fbaA.
Step 9: From the product of step 7: D-Erythrose 4-phosphate + D-Fructose 6-phosphate => Sedoheptulose 7-phosphate + D-Glyceraldehyde 3-phosphate. Sedoheptulose 7-phosphate + D-Glyceraldehyde 3-phosphate <=> D-Erythrose 4-phosphate + D-Fructose 6-phosphate (R08575, EC 2.2.1.2). Catalysed by transaldolase: fsa (MB380_02320), fsa (MB380_06800).
Step 10: From the product of step 8: Sedoheptulose 1,7-bisphosphate => Sedoheptulose 7-phosphate. Reaction R01845. No gene is listed for this step.
Step 11: Sedoheptulose 7-phosphate + D-Glyceraldehyde 3-phosphate <=> D-Ribose 5-phosphate + D-Xylulose 5-phosphate (R01641, EC 2.2.1.1). Catalysed by transketolase: MB380_15875, MB380_15890.
Step 12: D-Ribose 5-phosphate <=> D-Ribulose 5-phosphate (R01056, EC 5.3.1.6). Catalysed by ribose 5-phosphate isomerase B: rpiB (MB380_09255).
Step 13: From the product of step 11: D-Xylulose 5-phosphate => D-Ribulose 5-phosphate. D-Ribulose 5-phosphate <=> D-Xylulose 5-phosphate (R01529, EC 5.1.3.1). Catalysed by ribulose-phosphate 3-epimerase: rpe (MB380_07370).
Step 14: D-Ribulose 5-phosphate => D-Ribulose 1,5-bisphosphate. Reaction R01523. No gene is listed for this step.

Further reactions
  (S)-Malate <=> Pyruvate + CO2. (S)-Malate + NADP+ <=> Pyruvate + CO2 + NADPH + H+ (R00216, EC 1.1.1.40). Catalysed by malate dehydrogenase (oxaloacetate-decarboxylating)(NADP+): MB380_11845.

Modules complete in this genome
  CAM (Crassulacean acid metabolism), dark (M00168)
